Alpha-ribazole biosynthesis in Hypericibacter adhaerens

Class: Nucleoside biosynthesis. Proteins placed by automatic annotation (unreviewed entries).

Sub-pathway: alpha-ribazole from 5,6-dimethylbenzimidazole
Step 1 of 2: nicotinate-nucleotide--dimethylbenzimidazole phosphoribosyltransferase (EC 2.4.2.21). Genes: cobT (FRZ61_00330, A0A5J6MS51)
  5,6-dimethylbenzimidazole + nicotinate beta-D-ribonucleotide = alpha-ribazole 5'-phosphate + nicotinate + H(+) [RHEA:11196]
